Pathway: Lipoic acid metabolism - Candidatus Nitrospira kreftii
KEGG pathway nkf00785
Organism: Candidatus Nitrospira kreftii (Prokaryotes > Bacteria > Nitrospirota > Nitrospira)
Genes are placed on KEGG's reference pathway by orthology. The organism may not use every step.
Class: Metabolism > Metabolism of cofactors and vitamins

## Pyruvate oxidation, pyruvate => acetyl-CoA (module M00307, complete in this genome)
1) Pyruvate + Thiamin diphosphate => 2-(alpha-Hydroxyethyl)thiamine diphosphate. Pyruvate + Thiamin diphosphate <=> 2-(alpha-Hydroxyethyl)thiamine diphosphate + CO2 (R00014, EC 1.2.4.1). Catalysed by pyruvate dehydrogenase E1 component subunit alpha: Nkreftii_000202; pyruvate dehydrogenase E1 component subunit beta: Nkreftii_000201; pyruvate dehydrogenase E1 component: Nkreftii_003129.
2) 2-(alpha-Hydroxyethyl)thiamine diphosphate + Enzyme N6-(lipoyl)lysine <=> [Dihydrolipoyllysine-residue acetyltransferase] S-acetyldihydrolipoyllysine + Thiamin diphosphate (R03270, EC 1.2.4.1). Catalysed by pyruvate dehydrogenase E1 component subunit alpha: Nkreftii_000202; pyruvate dehydrogenase E1 component subunit beta: Nkreftii_000201; pyruvate dehydrogenase E1 component: Nkreftii_003129.
3) [Dihydrolipoyllysine-residue acetyltransferase] S-acetyldihydrolipoyllysine => Acetyl-CoA + Enzyme N6-(dihydrolipoyl)lysine. Acetyl-CoA + Enzyme N6-(dihydrolipoyl)lysine <=> CoA + [Dihydrolipoyllysine-residue acetyltransferase] S-acetyldihydrolipoyllysine (R02569, EC 2.3.1.12). Catalysed by pyruvate dehydrogenase E2 component (dihydrolipoyllysine-residue acetyltransferase): Nkreftii_000200, Nkreftii_003130.
Alternative to steps 1-3: Pyruvate => Acetyl-CoA. Pyruvate + CoA + NAD+ <=> Acetyl-CoA + CO2 + NADH + H+ (R00209, EC 1.2.1.104). Catalysed by pyruvate dehydrogenase E1 component subunit alpha: Nkreftii_000202; pyruvate dehydrogenase E1 component subunit beta: Nkreftii_000201; pyruvate dehydrogenase E1 component: Nkreftii_003129; dihydrolipoyl dehydrogenase: Nkreftii_002323, Nkreftii_003131; pyruvate dehydrogenase E2 component (dihydrolipoyllysine-residue acetyltransferase): Nkreftii_000200, Nkreftii_003130. Alternatively: 2 Reduced ferredoxin + Acetyl-CoA + CO2 + 2 H+ <=> 2 Oxidized ferredoxin + Pyruvate + CoA (R01196, EC 1.2.7.1). Catalysed by pyruvate ferredoxin oxidoreductase alpha subunit: Nkreftii_000163, Nkreftii_000974, Nkreftii_001077, Nkreftii_003687; pyruvate ferredoxin oxidoreductase beta subunit: Nkreftii_000164, Nkreftii_000970, Nkreftii_001076, Nkreftii_003688; pyruvate ferredoxin oxidoreductase delta subunit: Nkreftii_003690; pyruvate ferredoxin oxidoreductase gamma subunit: Nkreftii_000162, Nkreftii_000971, Nkreftii_003689; pyruvate-ferredoxin/flavodoxin oxidoreductase: Nkreftii_000174. Alternatively: Pyruvate + CoA + Oxidized flavodoxin <=> Acetyl-CoA + CO2 + Reduced flavodoxin (R10866, EC 1.2.8.1). Catalysed by pyruvate-ferredoxin/flavodoxin oxidoreductase: Nkreftii_000174.
4) Enzyme N6-(dihydrolipoyl)lysine <=> Enzyme N6-(lipoyl)lysine. Enzyme N6-(dihydrolipoyl)lysine + NAD+ <=> Enzyme N6-(lipoyl)lysine + NADH + H+ (R07618, EC 1.8.1.4). Catalysed by dihydrolipoyl dehydrogenase: Nkreftii_002323, Nkreftii_003131.

## Lipoic acid biosynthesis, plants and bacteria, octanoyl-ACP => dihydrolipoyl-E2/H (module M00881, complete in this genome)
1) Octanoyl-[acp] => [Lipoyl-carrier protein E2]-N6-octanoyl-L-lysine. Octanoyl-[acp] + Lipoyl-carrier protein E2 <=> [Lipoyl-carrier protein E2]-N6-octanoyl-L-lysine + Acyl-carrier protein (R12427, EC 2.3.1.181). Catalysed by lipoyl(octanoyl) transferase: Nkreftii_003560.
2) [Lipoyl-carrier protein E2]-N6-octanoyl-L-lysine => Enzyme N6-(dihydrolipoyl)lysine. [Lipoyl-carrier protein E2]-N6-octanoyl-L-lysine + [Fe-S] cluster scaffold protein carrying a [4Fe-4S]2+ cluster + 2 S-Adenosyl-L-methionine + 2 Reduced [2Fe-2S] ferredoxin + 8 H+ <=> Enzyme N6-(dihydrolipoyl)lysine + [Fe-S] cluster scaffold protein + 2 Hydrogen sulfide + 4 Fe2+ + 2 L-Methionine + 2 5'-Deoxyadenosine + 2 Oxidized [2Fe-2S] ferredoxin (R12423, EC 2.8.1.8). Catalysed by lipoyl synthase: Nkreftii_001536.
3) From the substrate of step 1: Octanoyl-[acp] => [Glycine cleavage system H]-N6-octanoyl-L-lysine. Octanoyl-[acp] + Glycine cleavage system H <=> [Glycine cleavage system H]-N6-octanoyl-L-lysine + Acyl-carrier protein (R12428, EC 2.3.1.181). Catalysed by lipoyl(octanoyl) transferase: Nkreftii_003560.
4) [Glycine cleavage system H]-N6-octanoyl-L-lysine => Dihydrolipoylprotein. [Glycine cleavage system H]-N6-octanoyl-L-lysine + [Fe-S] cluster scaffold protein carrying a [4Fe-4S]2+ cluster + 2 S-Adenosyl-L-methionine + 2 Reduced [2Fe-2S] ferredoxin + 8 H+ <=> Dihydrolipoylprotein + [Fe-S] cluster scaffold protein + 2 Hydrogen sulfide + 4 Fe2+ + 2 L-Methionine + 2 5'-Deoxyadenosine + 2 Oxidized [2Fe-2S] ferredoxin (R12424, EC 2.8.1.8). Catalysed by lipoyl synthase: Nkreftii_001536.

## Glycine cleavage system (module M00621, complete in this genome)
1) Glycine + Lipoylprotein <=> [Protein]-S8-aminomethyldihydrolipoyllysine + CO2 (R03425, EC 1.4.4.2). Catalysed by glycine cleavage system P protein (glycine dehydrogenase): Nkreftii_004158.
2) [Protein]-S8-aminomethyldihydrolipoyllysine + Tetrahydrofolate <=> Dihydrolipoylprotein + 5,10-Methylenetetrahydrofolate + Ammonia (R04125, EC 2.1.2.10). Catalysed by glycine cleavage system T protein (aminomethyltransferase): Nkreftii_003974.
3) Dihydrolipoylprotein <=> Lipoylprotein. Dihydrolipoylprotein + NAD+ <=> Lipoylprotein + NADH + H+ (R03815, EC 1.8.1.4). Catalysed by dihydrolipoyl dehydrogenase: Nkreftii_002323, Nkreftii_003131.
4) From the substrate of step 2: Glycine + Tetrahydrofolate => Ammonia + 5,10-Methylenetetrahydrofolate. Glycine + Tetrahydrofolate + NAD+ <=> 5,10-Methylenetetrahydrofolate + Ammonia + CO2 + NADH + H+ (R01221, EC 1.4.1.27). Catalysed by glycine cleavage system P protein (glycine dehydrogenase): Nkreftii_004158; dihydrolipoyl dehydrogenase: Nkreftii_002323, Nkreftii_003131; glycine cleavage system T protein (aminomethyltransferase): Nkreftii_003974; glycine cleavage system H protein: Nkreftii_001739.

## Further reactions
(R)-Lipoate => Lipoyl-AMP. ATP + (R)-Lipoate <=> Diphosphate + Lipoyl-AMP (R07770, EC 6.3.1.20). Catalysed by lipoate---protein ligase: Nkreftii_003132.
Octanoic acid => [Lipoyl-carrier protein E2]-N6-octanoyl-L-lysine. ATP + Octanoic acid + Lipoyl-carrier protein E2 <=> [Lipoyl-carrier protein E2]-N6-octanoyl-L-lysine + AMP + Diphosphate (R12429, EC 6.3.1.20). Catalysed by lipoate---protein ligase: Nkreftii_003132.
(R)-Lipoate => Lipoylprotein. ATP + (R)-Lipoate + Glycine cleavage system H <=> Lipoylprotein + AMP + Diphosphate (R12433, EC 6.3.1.20). Catalysed by lipoate---protein ligase: Nkreftii_003132.
Dihydrolipoate => Dihydrolipoyl-AMP. ATP + Dihydrolipoate <=> Dihydrolipoyl-AMP + Diphosphate (R12434). Catalysed by lipoate---protein ligase: Nkreftii_003132.
(R)-Lipoate => Enzyme N6-(lipoyl)lysine. ATP + (R)-Lipoate + Lipoyl-carrier protein E2 <=> Enzyme N6-(lipoyl)lysine + AMP + Diphosphate (R12449, EC 6.3.1.20). Catalysed by lipoate---protein ligase: Nkreftii_003132.

## Modules complete in this genome
Glycine cleavage system (M00621)
Pyruvate oxidation, pyruvate => acetyl-CoA (M00307)
Lipoic acid biosynthesis, plants and bacteria, octanoyl-ACP => dihydrolipoyl-E2/H (M00881)
